A KEGG organism pathway
Organism: Heyndrickxia vini (Prokaryotes > Bacteria > Bacilli > Heyndrickxia)
Projected from a reference pathway through KEGG orthologs, so not all of it need apply to this organism.
Only part of this genome's gene assignments is listed here.

Genes
* pfkA (I5776_06935): 6-phosphofructokinase [K00850; EC 2.7.1.11]
* pnp (I5776_12475): polyribonucleotide nucleotidyltransferase [K00962; EC 2.7.7.8]
* eno (I5776_05390): phosphopyruvate hydratase [K01689; EC 4.2.1.11]
* rho (I5776_20055): transcription termination factor Rho [K03628]
* I5776_08955: ATP-dependent DNA helicase RecQ [K03654; EC 5.6.2.4]
* recQ (I5776_20305): DNA helicase RecQ [K03654; EC 5.6.2.4]
* hfq (I5776_12180): host factor-I protein [K03666]
* dnaK (I5776_07930): molecular chaperone DnaK [K04043]
* groL (I5776_19505): chaperonin GroEL [K04077; EC 5.6.1.7]
* I5776_19735: DEAD\/DEAH box helicase [K05592; EC 5.6.2.7]
* I5776_20415: DEAD\/DEAH box helicase [K05592; EC 5.6.2.7]
* rnr (I5776_05405): ribonuclease R [K12573; EC 3.1.13.1]
* I5776_13530: ribonuclease J [K12574; EC 3.1.-.-]
* rny (I5776_12330): ribonucrease Y [K18682; EC 3.1.-.-]

This pathway is RNA degradation - Heyndrickxia vini.
KEGG pathway bvj03018
Class: Genetic Information Processing > Folding, sorting and degradation

The correct processing, quality control and turnover of cellular RNA molecules are critical to many aspects in the expression of genetic information. In eukaryotes, two major pathways of mRNA decay exist and both pathways are initiated by poly(A) shortening of the mRNA. In the 5' to 3' pathway, this is followed by decapping which then permits the 5' to 3' exonucleolytic degradation of transcripts. In the 3' to 5' pathway, the exosome, a large multisubunit complex, plays a key role. The exosome exists in archaeal cells, too. In bacteria, endoribonuclease E, a key enzyme involved in RNA decay and processing, organizes a protein complex called degradosome. RNase E or R interacts with the phosphate-dependent exoribonuclease polynucleotide phosphorylase, DEAD-box helicases, and additional factors in the RNA-degrading complex.
